Type III secretion system in Candidatus Sneabacter namystus

Genome GCF_008189685.1 (Alphaproteobacteria); 4 of 37 orthologous groups present.

- SctN, Flagellar biosynthesis/Type III secretion system ATPase FliI/YscN/InvC/EscN, SctN family (COG1157): FZC37_RS01940 (WP_148952047.1, 458 aa)
- SctQ, Flagellar biosynthesis/Type III secretion system protein FliN/YscQ/SpaO/HrcQ, SctQ family (COG1886): FZC37_RS01660 (WP_148951998.1, 84 aa)
- YopM, Type III secretion system effector YopM, contains leucine-rich repeats (COG4886): FZC37_RS00035 (WP_148951699.1, 764 aa), FZC37_RS00055 (WP_148951703.1, 985 aa), FZC37_RS00065 (WP_148951705.1, 849 aa), FZC37_RS00105 (WP_148951713.1, 605 aa), FZC37_RS00125 (WP_148951717.1, 695 aa)
- YopT, Type III secretion system effector YopT, cysteine protease C58 family (COG6029): FZC37_RS01760 (WP_148952014.1, 257 aa)
Not found in this genome: FlgN (COG3418), MltE (COG0741), LcrH (COG6021), LcrQ (COG6030), SctA (COG6009), SctB (COG6010), SctD (COG6011), SctE (COG5613), SctF (COG6012), SctG (COG3126), SctI (COG6013), SctJ (COG4669), SctK (COG6014), SctL (COG1317), SctO (COG6015), SctP (COG6016), SctR (COG4790), SctS (COG4794), SctT (COG4791), SctU (COG4792), SctV (COG4789), SctW (COG6017), SycN (COG6023), TyeA (COG6024), YlqH (COG2257), YopE (COG6025), YopH (COG5599), YopP (COG6026), YopR (COG6028), YscB (COG6020), YscE (COG6019), YscG (COG6018), YscX (COG6022)
